RNA processing > RNA 3'-end processing > mRNA polyadenylation > poly(A) RNA polymerase activity
Punica granatum, MapMan bin assignment (PLAZA 5.0)

Identifier: 16.3.1.1
Parent bin: RNA processing > RNA 3'-end processing > mRNA polyadenylation
Child terms with annotated genes: RNA processing > RNA 3'-end processing > mRNA polyadenylation > poly(A) RNA polymerase activity > poly(A) RNA polymerase (2); RNA processing > RNA 3'-end processing > mRNA polyadenylation > poly(A) RNA polymerase activity > poly(A) RNA polymerase regulatory protein (4)

RNA processing > RNA 3'-end processing > mRNA polyadenylation > poly(A) RNA polymerase activity > poly(A) RNA polymerase (2):
PGR102G0512 PGR044G1346

RNA processing > RNA 3'-end processing > mRNA polyadenylation > poly(A) RNA polymerase activity > poly(A) RNA polymerase regulatory protein (4):
- PGR042G0768
- PGR142G3309
- PGR004G2141
- PGR142G3859
